Pathway: Valine, leucine and isoleucine biosynthesis - Streptococcus vestibularis
KEGG pathway svb00290
Organism: Streptococcus vestibularis (Prokaryotes > Bacteria > Bacilli > Streptococcus)
Derived from the reference map by orthology, which does not show that the pathway is active here.
Class: Metabolism > Amino acid metabolism

Valine/isoleucine biosynthesis, pyruvate => valine / 2-oxobutanoate => isoleucine (module M00019, complete in this genome):
1. Pyruvate => (S)-2-Acetolactate. (S)-2-Acetolactate + CO2 <=> 2 Pyruvate (R00226, EC 2.2.1.6). Catalysed by acetolactate synthase I/II/III large subunit: als (NCTC12167_00910), ilvB (NCTC12167_01821); acetolactate synthase I/III small subunit: ilvH (NCTC12167_01820).
2. (S)-2-Acetolactate <=> 3-Hydroxy-3-methyl-2-oxobutanoic acid (R05071, EC 1.1.1.86). Catalysed by ketol-acid reductoisomerase: ilvC (NCTC12167_01819).
3. 3-Hydroxy-3-methyl-2-oxobutanoic acid <=> (R)-2,3-Dihydroxy-3-methylbutanoate. (R)-2,3-Dihydroxy-3-methylbutanoate + NADP+ <=> 3-Hydroxy-3-methyl-2-oxobutanoic acid + NADPH + H+ (R04440, EC 1.1.1.86). Catalysed by ketol-acid reductoisomerase: ilvC.
Alternative to steps 2-3: (S)-2-Acetolactate => (R)-2,3-Dihydroxy-3-methylbutanoate. (R)-2,3-Dihydroxy-3-methylbutanoate + NADP+ <=> (S)-2-Acetolactate + NADPH + H+ (R04439, EC 1.1.1.86). Catalysed by ketol-acid reductoisomerase: ilvC.
4. (R)-2,3-Dihydroxy-3-methylbutanoate => 3-Methyl-2-oxobutanoic acid. (R)-2,3-Dihydroxy-3-methylbutanoate <=> 3-Methyl-2-oxobutanoic acid + H2O (R04441, EC 4.2.1.9). Catalysed by dihydroxy-acid dehydratase: ilvD_1 (NCTC12167_01545), ilvD_2 (NCTC12167_01822).
5. 3-Methyl-2-oxobutanoic acid => L-Valine. L-Valine + 2-Oxoglutarate <=> 3-Methyl-2-oxobutanoic acid + L-Glutamate (R01214, EC 2.6.1.42). Catalysed by branched-chain amino acid aminotransferase: bcaT (NCTC12167_00622).
6. New starting compound: 2-Oxobutanoate => (S)-2-Aceto-2-hydroxybutanoate. Pyruvate + 2-Oxobutanoate <=> (S)-2-Aceto-2-hydroxybutanoate + CO2 (R08648, EC 2.2.1.6). Catalysed by acetolactate synthase I/II/III large subunit: als, ilvB; acetolactate synthase I/III small subunit: ilvH.
7. (S)-2-Aceto-2-hydroxybutanoate <=> (R)-3-Hydroxy-3-methyl-2-oxopentanoate (R05069, EC 1.1.1.86). Catalysed by ketol-acid reductoisomerase: ilvC.
8. (R)-3-Hydroxy-3-methyl-2-oxopentanoate <=> (R)-2,3-Dihydroxy-3-methylpentanoate. (R)-2,3-Dihydroxy-3-methylpentanoate + NADP+ <=> (R)-3-Hydroxy-3-methyl-2-oxopentanoate + NADPH + H+ (R05068, EC 1.1.1.86). Catalysed by ketol-acid reductoisomerase: ilvC.
9. (R)-2,3-Dihydroxy-3-methylpentanoate => (S)-3-Methyl-2-oxopentanoic acid. (R)-2,3-Dihydroxy-3-methylpentanoate <=> (S)-3-Methyl-2-oxopentanoic acid + H2O (R05070, EC 4.2.1.9). Catalysed by dihydroxy-acid dehydratase: ilvD_1, ilvD_2.
10. (S)-3-Methyl-2-oxopentanoic acid => L-Isoleucine. L-Isoleucine + 2-Oxoglutarate <=> (S)-3-Methyl-2-oxopentanoic acid + L-Glutamate (R02199, EC 2.6.1.42). Catalysed by branched-chain amino acid aminotransferase: bcaT.

Leucine biosynthesis, 2-oxoisovalerate => 2-oxoisocaproate (module M00432, complete in this genome):
1. 3-Methyl-2-oxobutanoic acid + Acetyl-CoA => alpha-Isopropylmalate. alpha-Isopropylmalate + CoA <=> Acetyl-CoA + 3-Methyl-2-oxobutanoic acid + H2O (R01213, EC 2.3.3.13). Catalysed by 2-isopropylmalate synthase: leuA (NCTC12167_01125).
2. alpha-Isopropylmalate <=> (2R,3S)-3-Isopropylmalate. alpha-Isopropylmalate <=> 2-Isopropylmaleate + H2O (R03968, EC 4.2.1.33). Catalysed by 3-isopropylmalate/(R)-2-methylmalate dehydratase large subunit: leuC (NCTC12167_01123); 3-isopropylmalate/(R)-2-methylmalate dehydratase small subunit: leuD (NCTC12167_01122). Then: (2R,3S)-3-Isopropylmalate <=> 2-Isopropylmaleate + H2O (R04001, EC 4.2.1.33). Catalysed by 3-isopropylmalate/(R)-2-methylmalate dehydratase large subunit: leuC; 3-isopropylmalate/(R)-2-methylmalate dehydratase small subunit: leuD.
3. (2R,3S)-3-Isopropylmalate => 4-Methyl-2-oxopentanoate. (2R,3S)-3-Isopropylmalate + NAD+ <=> (2S)-2-Isopropyl-3-oxosuccinate + NADH + H+ (R04426, EC 1.1.1.85). Catalysed by 3-isopropylmalate dehydrogenase: leuB (NCTC12167_01124). Then: 4-Methyl-2-oxopentanoate + CO2 <=> (2S)-2-Isopropyl-3-oxosuccinate (R01652). Non-enzymatic.

Isoleucine biosynthesis, pyruvate => 2-oxobutanoate (module M00535, partly present):
1. Pyruvate => (R)-2-Methylmalate. Reaction R07399. No gene is listed for this step.
2. (R)-2-Methylmalate => 2-Methylmaleate. (R)-2-Methylmalate <=> 2-Methylmaleate + H2O (R03896, EC 4.2.1.35). Catalysed by 3-isopropylmalate/(R)-2-methylmalate dehydratase large subunit: leuC; 3-isopropylmalate/(R)-2-methylmalate dehydratase small subunit: leuD.
3. 2-Methylmaleate => D-erythro-3-Methylmalate. 2-Methylmaleate + H2O <=> D-erythro-3-Methylmalate (R03898, EC 4.2.1.35). Catalysed by 3-isopropylmalate/(R)-2-methylmalate dehydratase large subunit: leuC; 3-isopropylmalate/(R)-2-methylmalate dehydratase small subunit: leuD.
4. D-erythro-3-Methylmalate => 2-Oxobutanoate. 2-Oxobutanoate + CO2 + NADH + H+ <=> D-erythro-3-Methylmalate + NAD+ (R00994, EC 1.1.1.85). Catalysed by 3-isopropylmalate dehydrogenase: leuB.

Further reactions:
L-Threonine => 2-Oxobutanoate. L-Threonine <=> 2-Oxobutanoate + Ammonia (R00996, EC 4.3.1.19). Catalysed by threonine dehydratase: ilvA (NCTC12167_00191).
3-Methyl-2-oxobutanoic acid <=> L-Valine. L-Valine + Pyruvate <=> 3-Methyl-2-oxobutanoic acid + L-Alanine (R01215, EC 2.6.1.66). Catalysed by alanine-synthesizing transaminase: alaA (NCTC12167_01586).
L-Leucine <=> 4-Methyl-2-oxopentanoate. L-Leucine + 2-Oxoglutarate <=> 4-Methyl-2-oxopentanoate + L-Glutamate (R01090, EC 2.6.1.42). Catalysed by branched-chain amino acid aminotransferase: bcaT.

Modules complete in this genome:
Valine/isoleucine biosynthesis, pyruvate => valine / 2-oxobutanoate => isoleucine (M00019)
Isoleucine biosynthesis, threonine => 2-oxobutanoate => isoleucine (M00570)
Leucine biosynthesis, 2-oxoisovalerate => 2-oxoisocaproate (M00432)
